L-arginine biosynthesis in Coturnix japonica

Class: Amino-acid biosynthesis. Proteins placed by automatic annotation (unreviewed entries).

Sub-pathway: L-arginine from L-ornithine and carbamoyl phosphate
Step 2 of 3: argininosuccinate synthase (EC 6.3.4.5). Genes: ASS1 (A0A8C2SLI3)
  L-citrulline + L-aspartate + ATP = 2-(N(omega)-L-arginino)succinate + AMP + diphosphate + H(+) [RHEA:10932]
